L-proline degradation into L-glutamate in Asarcornis scutulata

Class: Amino-acid degradation. Proteins placed by automatic annotation (unreviewed entries).

Sub-pathway: L-glutamate from L-proline
Step 2 of 2: L-glutamate gamma-semialdehyde dehydrogenase (EC 1.2.1.88). Genes: Aldh4a1 (ASASCU_R00186, A0A7K7KWK5)
  L-glutamate 5-semialdehyde + NAD(+) + H2O = L-glutamate + NADH + 2 H(+) [RHEA:30235]
